Pathway: Chloroalkane and chloroalkene degradation - Pseudomonas hefeiensis
KEGG pathway phef00625
Organism: Pseudomonas hefeiensis (Prokaryotes > Bacteria > other Gammaproteobacteria > Pseudomonas)
The steps and any description are KEGG's general ones. This genome's genes are matched to them by orthology.
Class: Metabolism > Xenobiotics biodegradation and metabolism

Reactions
- Formaldehyde => Formate. Formaldehyde + NAD+ + H2O <=> Formate + NADH + H+ (R00604, EC 1.2.1.46). Catalysed by glutathione-independent formaldehyde dehydrogenase: fdhA (PSH57_26550).
- 2-Chloroethanol => Chloroacetaldehyde. 2-Chloroethanol + 2 Ferricytochrome c <=> Chloroacetaldehyde + 2 Ferrocytochrome c + 2 H+ (R05285, EC 1.1.2.8). Catalysed by alcohol dehydrogenase (cytochrome c): PSH57_16005, exaA (PSH57_16030).
- trans-3-Chloro-2-propene-1-ol => trans-3-Chloroallyl aldehyde. trans-3-Chloro-2-propene-1-ol + NAD+ <=> trans-3-Chloroallyl aldehyde + NADH + H+ (R05233, EC 1.1.1.1). Catalysed by S-(hydroxymethyl)glutathione dehydrogenase / alcohol dehydrogenase: PSH57_17955; alcohol dehydrogenase: yiaY (PSH57_21920).
- cis-3-Chloro-2-propene-1-ol => cis-3-Chloroallyl aldehyde. cis-3-Chloro-2-propene-1-ol + NAD+ <=> cis-3-Chloroallyl aldehyde + NADH + H+ (R05234, EC 1.1.1.1). Catalysed by S-(hydroxymethyl)glutathione dehydrogenase / alcohol dehydrogenase: PSH57_17955; alcohol dehydrogenase: yiaY.
